Organism: Physcomitrium patens
Source: MapMan bin assignment (PLAZA 5.0)

Genes assigned to this bin (2):
- LOC112281861 (protein DNA-DAMAGE INDUCIBLE 1)
- LOC112294261 (protein DNA-DAMAGE INDUCIBLE 1)

MapMan bin: Protein homeostasis > ubiquitin-proteasome system > membrane-associated protein degradation > ER-associated protein degradation (ERAD) > delivery to proteasome > ubiquitin shuttling factor (DDI1)
Identifier: 19.2.4.2.4.2
Parent bin: Protein homeostasis > ubiquitin-proteasome system > membrane-associated protein degradation > ER-associated protein degradation (ERAD) > delivery to proteasome
